Organism: Triticum turgidum
Source: MapMan bin assignment (PLAZA 5.0)

Genes assigned to this bin (16):
TRITD1Av1G000480, TRITD1Av1G066890, TRITD1Bv1G084040, TRITD2Av1G075000, TRITD2Av1G163470, TRITD2Bv1G083960, TRITD2Bv1G137420, TRITD3Bv1G094940, TRITD4Av1G066720, TRITD4Av1G070450, TRITD4Bv1G106260, TRITD4Bv1G109100, TRITD7Av1G084380, TRITD7Av1G195620, TRITD7Bv1G058810, TRITD7Bv1G150240

MapMan bin: Lipid metabolism > lipid trafficking > endoplasmic reticulum-plastid lipid transfer > phospholipid transverse translocation > ALA-ALIS flippase complex > P4-type ATPase component ALA
Identifier: 5.8.2.1.1.1
Parent bin: Lipid metabolism > lipid trafficking > endoplasmic reticulum-plastid lipid transfer > phospholipid transverse translocation > ALA-ALIS flippase complex
